Organism: Triticum dicoccoides
Source: MapMan bin assignment (PLAZA 5.0)

Genes assigned to this bin (2):
- TRIDC7AG015530
- TRIDC7BG004930

MapMan bin: Coenzyme metabolism > molybdenum cofactor biosynthesis > molybdopterin biosynthesis > sulphurylase (CNX5)
Identifier: 7.1.2.1
Parent bin: Coenzyme metabolism > molybdenum cofactor biosynthesis > molybdopterin biosynthesis
